Propanoate metabolism in Enterobacter huaxiensis
Subsystem of 2494702.15 (emmamglass/ProbioticsAndWomensHealth), a genome-scale metabolic model of Enterobacter huaxiensis. It holds 9 reactions and 15 genes.
The model file names no subsystems; reactions are grouped by the subsystem or pathway that their identifiers have in BiGG, VMH, KEGG or MetaCyc, so a group may be only a fragment of its pathway.
The model names genes by KEGG entries, such as enx:NI40_006570. These are probably homologs, not this organism's own genes.

reaction | equation | compartment | EC | gene rule | PMID
rxn35425_c: 2-Oxobutanoate formate lyase | CoA + 2-Oxobutyrate <-> Propionyl-CoA + Formate | cytosol | 2.3.1.-, 2.3.1.54 | enx:NI40_006570 or psts:E05_10490 or eas:Entas_1410 or lni:CWR52_15520 or ern:BFV67_21560 | -
rxn35424_c: Propionyladenylate:Coa Propionyltransferase | CoA + Propionyladenylate <-> AMP + H+ + Propionyl-CoA | cytosol | 6.2.1.1, 6.2.1.17 | elg:BH714_19215 or hyb:Q5W_03760 or lok:Loa_02491 | -
rxn28107_c: PTAALT-RXN | Phosphate + Propionyl-CoA <-> CoA + Propionyl phosphate | cytosol | 2.3.1.-, 2.3.1.222, 2.3.1.8 | ecan:CWI88_06725 | -
rxn28091_c: ATP:propanoate phosphotransferase | Propionate + ATP <-> Propionyl phosphate + ADP | cytosol | 2.7.2.1, 2.7.2.15 | enc:ECL_03640 or eau:DI57_21325 | -
rxn00669_c: Propanoate:CoA ligase (ADP-forming) | Propionate + ATP + CoA <-> ADP + Phosphate + Propionyl-CoA | cytosol | 6.2.1.13 | tag:Tagg_0726 | -
rxn35418_c: ATP:propanoate adenyltransferase | ATP + Propionate -> Propionyladenylate + PPi | cytosol | 6.2.1.1, 6.2.1.17 | elg:BH714_19215 or hyb:Q5W_03760 or lok:Loa_02491 | -
rxn00748_c: Glycerone-Phosphate Phosphate-Lyase (Methylglyoxal-Forming) | Glycerone-phosphate -> Phosphate + 2-Oxopropanal | cytosol | 4.2.3.3 | eas:Entas_1468 | -
rxn26078_c: R02528 | NADPH + H+ + 2-Oxopropanal <-> Acetol + NADP | cytosol | 1.1.1.- | enl:A3UG_19220 | -
rxn33789_c: 2-Methylisocitrate Dehydratase | cis-2-Methylaconitate + H2O <-> Methylisocitrate | cytosol | 4.2.1.99 | eau:DI57_14775 | -